Phenylalanine metabolism - Rhodospirillum rubrum ATCC 11170
KEGG pathway rru00360
Organism: Rhodospirillum rubrum ATCC 11170 (Prokaryotes > Bacteria > Alphaproteobacteria > Rhodospirillum)
Projected from a reference pathway through KEGG orthologs, so not all of it need apply to this organism.
Class: Metabolism > Amino acid metabolism

Reactions:
- Phenylacetic acid => Phenylacetyl-CoA. ATP + Phenylacetic acid + CoA <=> AMP + Diphosphate + Phenylacetyl-CoA (R02539, EC 6.2.1.30). Catalysed by phenylacetate-CoA ligase: Rru_A0790, Rru_A1976.
- 5-Carboxy-2-pentenoyl-CoA => (3S)-3-Hydroxyadipyl-CoA. 5-Carboxy-2-pentenoyl-CoA + H2O <=> (3S)-3-Hydroxyadipyl-CoA (R06942, EC 4.2.1.17). Catalysed by enoyl-CoA hydratase: Rru_A3801.
- (3S)-3-Hydroxyadipyl-CoA => 3-Oxoadipyl-CoA. (3S)-3-Hydroxyadipyl-CoA + NAD+ <=> 3-Oxoadipyl-CoA + NADH + H+ (R06941, EC 1.1.1.157). Catalysed by 3-hydroxybutyryl-CoA dehydrogenase: Rru_A3079.
- Phenylpyruvate <=> L-Phenylalanine. L-Phenylalanine + 2-Oxoglutarate <=> Phenylpyruvate + L-Glutamate (R00694, EC 2.6.1.1, 2.6.1.9). Catalysed by aspartate aminotransferase: Rru_A1135; histidinol-phosphate aminotransferase: Rru_A3264.
- D-Phenylalanine => Phenylpyruvate. D-Phenylalanine + H2O + Quinone <=> Phenylpyruvate + Ammonia + Hydroquinone (R01374, EC 1.4.5.1). Catalysed by D-amino-acid dehydrogenase: Rru_A1546.
- D-Phenylalanine <=> Phenylpyruvate. D-Phenylalanine + 2-Oxoglutarate <=> Phenylpyruvate + D-Glutamate (R01582, EC 2.6.1.21). Catalysed by D-alanine transaminase: Rru_A1682.
- 2-Phenylacetamide => Phenylacetic acid. 2-Phenylacetamide + H2O <=> Phenylacetic acid + Ammonia (R02540, EC 3.5.1.4). Catalysed by amidase: Rru_A0983.
